syringetin biosynthesis

Organism: Zea mays CML52
Source: MaizeGDB_E2P2_CML52 E2P2 pathway table (computationally predicted pathway/genome database)

Reactions in order:
1. (+)-dihydrokaempferol + NADPH + dioxygen => (+)-taxifolin + NADP+ + H2O (EC 1.14.13.21; RXN-525)
   no enzyme is linked to this step in the database
2. (+)-taxifolin + dioxygen + NADPH + H+ => (+)-dihydromyricetin + NADP+ + H2O (EC 1.14.13; RXN-13718)
   no enzyme is linked to this step in the database
3. (+)-dihydromyricetin + 2-oxoglutarate + dioxygen => myricetin + succinate + CO2 + H2O (EC 1.14.20.6; RXN-8450)
   no enzyme is linked to this step in the database
4. S-adenosyl-L-methionine + myricetin => H+ + laricitrin + S-adenosyl-L-homocysteine (EC 2.1.1.267; RXN-8451)
   enzyme: flavonoid 3',5'-methyltransferase, encoded by Zm00019ab189430, Zm00019ab189440
5. S-adenosyl-L-methionine + laricitrin => syringetin + S-adenosyl-L-homocysteine + H+ (EC 2.1.1.267; RXN-8452)
   no enzyme is linked to this step in the database

Genes (2): Zm00019ab189430, Zm00019ab189440

Identifier: PWY-5391
Pathway class: Flavonol Biosynthesis
Linked pathways: (+)-dihydrokaempferol -> flavonol biosynthesis
Evidence in the reference record: computational

Summary (from the reference record of this pathway):
General background: The 3',5'-methylated flavonol syringetin and its precursor myricetin has been found throughout the plant kingdom (e.g. [PMID 1367884] [PMID 10856635] [PMID 14690384] [PMID 15806302] but as for many other flavonoids the glycosylated derivatives occur more frequently than their aglycons. The occurrence of laricitrin, the 3'-monomethylated derivative of myricetin and direct precursor for syringetin has been verified during metabolic profiling in plants [PMID 17002441]. That demonstrates the existence of that compound (and its glucosides) on its own, indicating that laricitrin is not merely a transient intermediate of the pathway as assumed earlier. The pharmaceutical importance for human health has been demonstrated for many flavonols (for example pinobanksin biosynthesis, kaempferol glycoside biosynthesis (Arabidopsis), rutin biosynthesis). Similar reports exist with regard to myricetin and its methylated derivatives. The therapeutic potential of these compounds are considerable, as antioxidants as well as their use as anti-inflammatory, antiartherosclerotic and antithrombotic agents that have been revealed in related animal research (reviewed by [PMID 9251891]). Moreover, myricetin was found to reduce the danger of skin cancer, indicating its usefulness as an anticarcinogen [PMID 3128399]. About the pathway: The enzymatic step(s) representing the entry towards the biosynthetic route of syringetin are catalyzed by enzymes that form the intermediate dihydromyricetin. That is the first flavonol bearing three hydroxyl groups on the flavonoid B-ring. Dihydromyricetin is the branch point flavonol that is central to both the formation of syringetin and the biosynthesis of corresponding anthocyanins such as delphinidin (see anthocyanin biosynthesis (delphinidin 3-O-glucoside)) and derivatives thereof (e.g. petunidin, hirsutin, ternatin). The enzymes catalyzing the formation of dihydromyrecetin are cytochrome P450 dependent monooxygenases that either introduce two hydroxyl groups to dihydrokaempferol (flavonoid 3',5'-hydroxylases)(e.g. [PMID 10476065]) or form that compound using the successive interconnection of flavonoid 3'-hydroxylase (e.g. [PMID 10504566]) and flavonoid 3',5'-hydroxylase (e.g. [PMID 10567704]) via dihydroquercetin. The 2-oxoglutarate dependent flavonol synthase catalyzing the formation of flavonols from dihydroflavonols (EC 1.14.11.23) have been found in several plants [PMID 16556978] [PMID 12620339] [PMID 12782296] however the specific conversion of dihyromyricetin to myricetin remains to be corroborated. The final step in the pathway, the 3'- and 5'-O-methylation forming laricitrin and syringetin, respectively is carried out by a unique O-methyltransferase (CrOMT2) that catalyzes two consecutive methylation steps on the same substrate. It was demonstrated that dihydromyricetin was also a suitable substrate for this enzyme. The methylation pattern corresponds to the glycosides and anthocyanins found in Catharanthus roseus which supports the involvement of CrOMT2 in their biosynthesis [PMID 12482447].
